Protein processing in endoplasmic reticulum - Streptomyces dengpaensis
KEGG pathway sdx04141
Organism: Streptomyces dengpaensis (Prokaryotes > Bacteria > Actinomycetota > Streptomyces)
Genes are placed on KEGG's reference pathway by orthology. The organism may not use every step.
Class: Genetic Information Processing > Folding, sorting and degradation

Genes:
C4B68_02615: GNAT family N-acetyltransferase [K13525]
C4B68_11370: HSP90 family protein [K04079]
C4B68_02585: Hsp20/alpha crystallin family protein [K13993]
